Organism: Klebsiella pneumoniae subsp. pneumoniae HS11286. Proteins placed by automatic annotation (unreviewed entries).

Sub-pathway: 5-aminolevulinate from L-glutamyl-tRNA(Glu)
Step 1 of 2: glutamyl-tRNA reductase (EC 1.2.1.70). Genes: hemA (KPHS_32340, A0A0H3GUC0)
  (S)-4-amino-5-oxopentanoate + tRNA(Glu) + NADP(+) = L-glutamyl-tRNA(Glu) + NADPH + H(+) [RHEA:12344]
Step 2 of 2: glutamate-1-semialdehyde 2,1-aminomutase (EC 5.4.3.8). Genes: hemL (KPHS_09030, A0A0H3GMT9)
  (S)-4-amino-5-oxopentanoate = 5-aminolevulinate [RHEA:14265]

Sub-pathway: coproporphyrinogen-III from 5-aminolevulinate
Step 1 of 4: porphobilinogen synthase (EC 4.2.1.24). Genes: KPHS_10540 (A0A0H3GNW5)
  2 5-aminolevulinate = porphobilinogen + 2 H2O + H(+) [RHEA:24064]
Step 2 of 4: hydroxymethylbilane synthase (EC 2.5.1.61). Genes: hemC (KPHS_01480, A0A0H3GKD9)
  4 porphobilinogen + H2O = hydroxymethylbilane + 4 NH4(+) [RHEA:13185]
Step 3 of 4: uroporphyrinogen-III synthase (EC 4.2.1.75). Genes: KPHS_01470 (A0A0H3GGJ2)
  hydroxymethylbilane = uroporphyrinogen III + H2O [RHEA:18965]
Step 4 of 4: uroporphyrinogen decarboxylase (EC 4.1.1.37). Genes: hemE (KPHS_02160, A0A0H3GQ14)
  uroporphyrinogen III + 4 H(+) = coproporphyrinogen III + 4 CO2 [RHEA:19865]

Sub-pathway: protoporphyrinogen-IX from coproporphyrinogen-III (AdoMet route)
Step 1 of 1: coproporphyrinogen dehydrogenase (EC 1.3.98.3). Genes: KPHS_00240 (A0A0H3GLB3)
  coproporphyrinogen III + 2 S-adenosyl-L-methionine = protoporphyrinogen IX + 2 5'-deoxyadenosine + 2 L-methionine + 2 CO2 [RHEA:15425]

Sub-pathway: protoporphyrinogen-IX from coproporphyrinogen-III (O2 route)
Step 1 of 1: coproporphyrinogen oxidase (EC 1.3.3.3). Genes: hemF (KPHS_38490, A0A0H3GVY6)
  coproporphyrinogen III + O2 + 2 H(+) = protoporphyrinogen IX + 2 CO2 + 2 H2O [RHEA:18257]

Sub-pathway: protoporphyrin-IX from protoporphyrinogen-IX
Step 1 of 1: protoporphyrinogen IX dehydrogenase (quinone) (EC 1.3.5.3). Genes: hemG (KPHS_01900, A0A0H3GH88)
  protoporphyrinogen IX + 3 a menaquinone = protoporphyrin IX + 3 a menaquinol [RHEA:27409]
  protoporphyrinogen IX + 3 a quinone = protoporphyrin IX + 3 a quinol [RHEA:65032]
  protoporphyrinogen IX + 3 a ubiquinone = protoporphyrin IX + 3 a ubiquinol [RHEA:63936]

Pathway: protoporphyrin-IX biosynthesis (porphyrin-containing compound metabolism) in Klebsiella pneumoniae subsp. pneumoniae HS11286.
